Pathway: Selenocompound metabolism - Kueselia aquadivae
KEGG pathway kad00450
Organism: Kueselia aquadivae (Prokaryotes > Bacteria > Planctomycetota > Kueselia)
The steps and any description are KEGG's general ones. This genome's genes are matched to them by orthology.
Only part of this genome's gene assignments is listed here.
Class: Metabolism > Metabolism of other amino acids

[Reactions]
- Selenate => Adenylyl selenate. ATP + Selenate <=> Diphosphate + Adenylyl selenate (R04929, EC 2.7.7.4). Catalysed by sulfate adenylyltransferase subunit 2: cysD (EP7_001886).
